Lipoprotein biosynthesis (signal peptide cleavage) in Flagellimonas allohymeniacidonis

Class: Protein modification. Proteins placed by automatic annotation (unreviewed entries).

Other members. Genes: lspA (EW142_14090, A0A4Q8QDJ5)
